Organism: Sphaerotilus sulfidivorans D-507, genome GCF_008329925.1 (Betaproteobacteria); 13 of 16 orthologous groups of one pathway present.

- GltA, Citrate synthase (COG0372; EC 2.3.3.16): EWH46_RS11400 (WP_149504017.1, 436 aa)
- AcnB, Aconitase B (COG1049; EC 4.2.1.3): EWH46_RS11350 (WP_149504011.1, 863 aa)
- Icd, Isocitrate dehydrogenase (COG0538; EC 1.1.1.42): EWH46_RS05765 (WP_149503076.1, 418 aa)
- IcdM, Isocitrate dehydrogenase (COG2838; EC 1.1.1.42): EWH46_RS19125 (WP_149505589.1, 745 aa)
- LeuB, Isocitrate dehydrogenase (COG0473; EC 1.1.1.42): EWH46_RS05865 (WP_149503090.1, 365 aa), EWH46_RS17875 (WP_149505066.1, 377 aa)
- SucA, 2-oxoglutarate dehydrogenase complex, dehydrogenase (E1) component (COG0567; EC 1.2.4.2): EWH46_RS06690 (WP_149503228.1, 951 aa)
- SucD, Succinyl-CoA synthetase, alpha subunit (COG0074; EC 6.2.1.5): EWH46_RS11660 (WP_149504063.1, 297 aa), EWH46_RS14855 (WP_149504578.1, 297 aa)
- SucC, Succinyl-CoA synthetase, beta subunit (COG0045; EC 6.2.1.5): EWH46_RS11655 (WP_149504062.1, 386 aa)
- SdhA, Succinate dehydrogenase, flavoprotein subunit (COG1053; EC 1.3.5.1): EWH46_RS10370 (WP_149503838.1, 473 aa), EWH46_RS11385 (WP_149504015.1, 608 aa)
- SdhB/FrdB, Succinate dehydrogenase, Fe-S protein subunit (COG0479; EC 1.3.5.1): EWH46_RS11390 (WP_149504016.1, 235 aa)
- TtdA, Fumarate hydratase class I, N-terminal domain (COG1951; EC 4.2.1.2): EWH46_RS10960 (WP_149503942.1, 507 aa)
- FumA, Fumarate hydratase class I, C-terminal domain (COG1838; EC 4.2.1.2): EWH46_RS10960 (WP_149503942.1, 507 aa)
- Mdh, Malate dehydrogenase (COG0039; EC 1.1.1.37): EWH46_RS11365 (WP_149504013.1, 328 aa)
Not found in this genome: AcnA (COG1048), FumC (COG0114), AllD (COG2055)

Pathway or system: TCA cycle.
